Fatty acid biosynthesis in Homo sapiens

Class: Lipid metabolism. Proteins placed by automatic annotation (unreviewed entries).

Member: 3-hydroxyacyl-[acyl-carrier-protein] dehydratase (EC 4.2.1.59); 3-oxoacyl-[acyl-carrier-protein] reductase (EC 1.1.1.100); beta-ketoacyl-[acyl-carrier-protein] synthase I (EC 2.3.1.41); [acyl-carrier-protein] S-malonyltransferase (EC 2.3.1.39); enoyl-[acyl-carrier-protein] reductase (NADPH, Re-specific) (EC 1.3.1.39); enoyl-[acyl-carrier-protein] reductase (EC 1.3.1.104); oleoyl-[acyl-carrier-protein] hydrolase (EC 3.1.2.14); [acyl-carrier-protein] S-acetyltransferase (EC 2.3.1.38). Genes: FASN (A0A0U1RQF0)
  a (3R)-hydroxyacyl-[ACP] = a (2E)-enoyl-[ACP] + H2O [RHEA:13097]
  (3R)-hydroxydecanoyl-[ACP] = (2E)-decenoyl-[ACP] + H2O [RHEA:41860]
  a (3R)-hydroxyacyl-[ACP] + NADP(+) = a 3-oxoacyl-[ACP] + NADPH + H(+) [RHEA:17397]
  a fatty acyl-[ACP] + malonyl-[ACP] + H(+) = a 3-oxoacyl-[ACP] + holo-[ACP] + CO2 [RHEA:22836]
  holo-[ACP] + malonyl-CoA = malonyl-[ACP] + CoA [RHEA:41792]
  decanoyl-[ACP] + malonyl-[ACP] + H(+) = 3-oxododecanoyl-[ACP] + holo-[ACP] + CO2 [RHEA:41868]
  tetradecanoyl-[ACP] + malonyl-[ACP] + H(+) = 3-oxohexadecanoyl-[ACP] + holo-[ACP] + CO2 [RHEA:41900]
  octanoyl-[ACP] + malonyl-[ACP] + H(+) = 3-oxodecanoyl-[ACP] + holo-[ACP] + CO2 [RHEA:41852]
  hexanoyl-[ACP] + malonyl-[ACP] + H(+) = 3-oxooctanoyl-[ACP] + holo-[ACP] + CO2 [RHEA:41836]
  dodecanoyl-[ACP] + malonyl-[ACP] + H(+) = 3-oxotetradecanoyl-[ACP] + holo-[ACP] + CO2 [RHEA:41884]
  butanoyl-[ACP] + malonyl-[ACP] + H(+) = 3-oxohexanoyl-[ACP] + holo-[ACP] + CO2 [RHEA:41820]
  a 2,3-saturated acyl-[ACP] + NADP(+) = a (2E)-enoyl-[ACP] + NADPH + H(+) [RHEA:22564]
  (3R)-hydroxyhexadecanoyl-[ACP] = (2E)-hexadecenoyl-[ACP] + H2O [RHEA:41908]
  3-oxooctanoyl-[ACP] + NADPH + H(+) = (3R)-hydroxyoctanoyl-[ACP] + NADP(+) [RHEA:41840]
  (3R)-hydroxyhexanoyl-[ACP] = (2E)-hexenoyl-[ACP] + H2O [RHEA:41828]
  3-oxodecanoyl-[ACP] + NADPH + H(+) = (3R)-hydroxydecanoyl-[ACP] + NADP(+) [RHEA:41856]
  3-oxohexanoyl-[ACP] + NADPH + H(+) = (3R)-hydroxyhexanoyl-[ACP] + NADP(+) [RHEA:41824]
  hexadecanoyl-[ACP] + malonyl-[ACP] + H(+) = 3-oxooctadecanoyl-[ACP] + holo-[ACP] + CO2 [RHEA:41916]
  (3R)-hydroxytetradecanoyl-[ACP] = (2E)-tetradecenoyl-[ACP] + H2O [RHEA:41892]
  3-oxobutanoyl-[ACP] + NADPH + H(+) = (3R)-hydroxybutanoyl-[ACP] + NADP(+) [RHEA:41804]
  (3R)-hydroxybutanoyl-[ACP] = (2E)-butenoyl-[ACP] + H2O [RHEA:41808]
  (2E)-butenoyl-[ACP] + NADPH + H(+) = butanoyl-[ACP] + NADP(+) [RHEA:41812]
  (3R)-hydroxydodecanoyl-[ACP] = (2E)-dodecenoyl-[ACP] + H2O [RHEA:41876]
  (3R)-hydroxyoctanoyl-[ACP] = (2E)-octenoyl-[ACP] + H2O [RHEA:41844]
  3-oxohexadecanoyl-[ACP] + NADPH + H(+) = (3R)-hydroxyhexadecanoyl-[ACP] + NADP(+) [RHEA:41904]
  tetradecanoyl-[ACP] + H2O = tetradecanoate + holo-[ACP] + H(+) [RHEA:30123]
  3-oxooctadecanoyl-[ACP] + NADPH + H(+) = (3R)-hydroxyoctadecanoyl-[ACP] + NADP(+) [RHEA:41920]
  holo-[ACP] + acetyl-CoA = acetyl-[ACP] + CoA [RHEA:41788]
  hexadecanoyl-[ACP] + H2O = hexadecanoate + holo-[ACP] + H(+) [RHEA:41932]
  (2E)-tetradecenoyl-[ACP] + NADPH + H(+) = tetradecanoyl-[ACP] + NADP(+) [RHEA:41896]
  (2E)-hexenoyl-[ACP] + NADPH + H(+) = hexanoyl-[ACP] + NADP(+) [RHEA:41832]
  (2E)-hexadecenoyl-[ACP] + NADPH + H(+) = hexadecanoyl-[ACP] + NADP(+) [RHEA:41912]
  (2E)-octadecenoyl-[ACP] + NADPH + H(+) = octadecanoyl-[ACP] + NADP(+) [RHEA:41928]
  acetyl-[ACP] + malonyl-[ACP] + H(+) = 3-oxobutanoyl-[ACP] + holo-[ACP] + CO2 [RHEA:41800]
  3-oxotetradecanoyl-[ACP] + NADPH + H(+) = (3R)-hydroxytetradecanoyl-[ACP] + NADP(+) [RHEA:41888]
  3-oxododecanoyl-[ACP] + NADPH + H(+) = (3R)-hydroxydodecanoyl-[ACP] + NADP(+) [RHEA:41872]
  (2E)-decenoyl-[ACP] + NADPH + H(+) = decanoyl-[ACP] + NADP(+) [RHEA:41864]
  (2E)-dodecenoyl-[ACP] + NADPH + H(+) = dodecanoyl-[ACP] + NADP(+) [RHEA:41880]
  (2E)-octenoyl-[ACP] + NADPH + H(+) = octanoyl-[ACP] + NADP(+) [RHEA:41848]
  (3R)-hydroxyoctadecanoyl-[ACP] = (2E)-octadecenoyl-[ACP] + H2O [RHEA:41924]
Member: very-long-chain (3R)-3-hydroxyacyl-CoA dehydratase (EC 4.2.1.134). Genes: HACD2 (C9JWG1), HACD3 (H3BMZ1), HACD1 (J3KS69)
  a very-long-chain (3R)-3-hydroxyacyl-CoA = a very-long-chain (2E)-enoyl-CoA + H2O [RHEA:45812]
  (3R)-hydroxyhexadecanoyl-CoA = (2E)-hexadecenoyl-CoA + H2O [RHEA:39159]
